Organism: Rattus norvegicus (translated from human by orthology)
Modification: phosphorylation
Evidence: text mining, prediction, high-throughput screens or automatic expansion of pathway diagrams; not curated as such by hand; the effect may be indirect

Proteins and sites reported downstream:
- [this protein]: Thr888 [REACH; PMID 20233724]
- Fyn: Tyr420 [NCI-PID; PMID 18065418]

Upstream protein: Casr
Protein name: Extracellular calcium-sensing receptor